Protein homeostasis > ubiquitin-proteasome system > ubiquitin-fold protein conjugation > Cullin-based ubiquitylation complexes > CUL3-BTB E3 ubiquitin ligase complexes > BTB/POZ substrate adaptor activities > substate adaptor (BPH1)
Carica papaya, MapMan bin assignment (PLAZA 5.0)

Identifier: 19.2.2.8.2.2.5
Parent bin: Protein homeostasis > ubiquitin-proteasome system > ubiquitin-fold protein conjugation > Cullin-based ubiquitylation complexes > CUL3-BTB E3 ubiquitin ligase complexes > BTB/POZ substrate adaptor activities

Genes assigned to this bin (1):
- Cpa.g.sc63.17
